Pathway: Lysine biosynthesis - Thiospirochaeta perfilievii
KEGG pathway sper00300
Organism: Thiospirochaeta perfilievii (Prokaryotes > Bacteria > Spirochaetota > Thiospirochaeta)
The steps and any description are KEGG's general ones. This genome's genes are matched to them by orthology.
Class: Metabolism > Amino acid metabolism

## Lysine biosynthesis, succinyl-DAP pathway, aspartate => lysine (module M00016, partly present)
Step 1: L-Aspartate => 4-Phospho-L-aspartate. ATP + L-Aspartate <=> ADP + 4-Phospho-L-aspartate (R00480, EC 2.7.2.4). Catalysed by aspartate kinase: EW093_00375, EW093_04345, EW093_08645.
Step 2: 4-Phospho-L-aspartate => L-Aspartate 4-semialdehyde. L-Aspartate 4-semialdehyde + Orthophosphate + NADP+ <=> 4-Phospho-L-aspartate + NADPH + H+ (R02291, EC 1.2.1.11). Catalysed by aspartate-semialdehyde dehydrogenase: asd (EW093_00370).
Step 3: L-Aspartate 4-semialdehyde => (2S,4S)-4-Hydroxy-2,3,4,5-tetrahydrodipicolinate. L-Aspartate 4-semialdehyde + Pyruvate <=> (2S,4S)-4-Hydroxy-2,3,4,5-tetrahydrodipicolinate + H2O (R10147, EC 4.3.3.7). Catalysed by 4-hydroxy-tetrahydrodipicolinate synthase: EW093_13705.
Step 4: (2S,4S)-4-Hydroxy-2,3,4,5-tetrahydrodipicolinate => 2,3,4,5-Tetrahydrodipicolinate. 2,3,4,5-Tetrahydrodipicolinate + NAD+ + H2O <=> (2S,4S)-4-Hydroxy-2,3,4,5-tetrahydrodipicolinate + NADH + H+ (R04198, EC 1.17.1.8). Catalysed by 4-hydroxy-tetrahydrodipicolinate reductase: dapB (EW093_13710). Alternatively: 2,3,4,5-Tetrahydrodipicolinate + NADP+ + H2O <=> (2S,4S)-4-Hydroxy-2,3,4,5-tetrahydrodipicolinate + NADPH + H+ (R04199, EC 1.17.1.8). Catalysed by 4-hydroxy-tetrahydrodipicolinate reductase: dapB.
Step 5: 2,3,4,5-Tetrahydrodipicolinate => N-Succinyl-2-L-amino-6-oxoheptanedioate. Succinyl-CoA + 2,3,4,5-Tetrahydrodipicolinate + H2O <=> CoA + N-Succinyl-2-L-amino-6-oxoheptanedioate (R04365, EC 2.3.1.117). Catalysed by 2,3,4,5-tetrahydropyridine-2,6-dicarboxylate N-succinyltransferase: EW093_11820.
Step 6: N-Succinyl-2-L-amino-6-oxoheptanedioate <=> N-Succinyl-LL-2,6-diaminoheptanedioate. N-Succinyl-LL-2,6-diaminoheptanedioate + 2-Oxoglutarate <=> N-Succinyl-2-L-amino-6-oxoheptanedioate + L-Glutamate (R04475, EC 2.6.1.17). Catalysed by acetylornithine/N-succinyldiaminopimelate aminotransferase: EW093_05940.
Step 7: N-Succinyl-LL-2,6-diaminoheptanedioate => LL-2,6-Diaminoheptanedioate. N-Succinyl-LL-2,6-diaminoheptanedioate + H2O <=> Succinate + LL-2,6-Diaminoheptanedioate (R02734, EC 3.5.1.18). Catalysed by succinyl-diaminopimelate desuccinylase: EW093_11835.
Step 8: LL-2,6-Diaminoheptanedioate <=> meso-2,6-Diaminoheptanedioate. Reaction R02735. No gene is listed for this step.
Step 9: meso-2,6-Diaminoheptanedioate => L-Lysine. meso-2,6-Diaminoheptanedioate <=> L-Lysine + CO2 (R00451, EC 4.1.1.20). Catalysed by diaminopimelate decarboxylase: lysA (EW093_11830).

## Further reactions
- meso-2,6-Diaminoheptanedioate => UDP-N-acetylmuramoyl-L-alanyl-gamma-D-glutamyl-meso-2,6-diaminopimelate. ATP + UDP-N-acetylmuramoyl-L-alanyl-D-glutamate + meso-2,6-Diaminoheptanedioate <=> ADP + Orthophosphate + UDP-N-acetylmuramoyl-L-alanyl-gamma-D-glutamyl-meso-2,6-diaminopimelate (R02788, EC 6.3.2.13). Catalysed by UDP-N-acetylmuramoyl-L-alanyl-D-glutamate--2,6-diaminopimelate ligase: EW093_05255.
- UDP-N-acetylmuramoyl-L-alanyl-gamma-D-glutamyl-meso-2,6-diaminopimelate => UDP-N-acetylmuramoyl-L-alanyl-D-glutamyl-6-carboxy-L-lysyl-D-alanyl-D-alanine. ATP + UDP-N-acetylmuramoyl-L-alanyl-gamma-D-glutamyl-meso-2,6-diaminopimelate + D-Alanyl-D-alanine <=> ADP + Orthophosphate + UDP-N-acetylmuramoyl-L-alanyl-D-glutamyl-6-carboxy-L-lysyl-D-alanyl-D-alanine (R04617, EC 6.3.2.10). Catalysed by UDP-N-acetylmuramoyl-tripeptide--D-alanyl-D-alanine ligase: murF (EW093_03210).
- L-Homoserine <=> L-Aspartate 4-semialdehyde. L-Homoserine + NAD+ <=> L-Aspartate 4-semialdehyde + NADH + H+ (R01773, EC 1.1.1.3). Catalysed by homoserine dehydrogenase: EW093_12240.
- L-Homoserine <=> L-Aspartate 4-semialdehyde. L-Homoserine + NADP+ <=> L-Aspartate 4-semialdehyde + NADPH + H+ (R01775, EC 1.1.1.3). Catalysed by homoserine dehydrogenase: EW093_12240.
